Tricarboxylic acid cycle in uncultured Rickettsia sp.

Class: Carbohydrate metabolism. Proteins placed by automatic annotation (unreviewed entries).

Sub-pathway: isocitrate from oxaloacetate
Step 1 of 2: citrate synthase (unknown stereospecificity) (EC 2.3.3.16); citrate (Si)-synthase (EC 2.3.3.1). Genes: gltA (H2DKV9)
  oxaloacetate + acetyl-CoA + H2O = citrate + CoA + H(+) [RHEA:16845]

Not placed at a step:
Other members. Genes: gltA (A4KAE2), Q0MWY7, Q0MWY8
